Proteasomal Pup-dependent pathway in Streptomyces malaysiensis

Class: Protein degradation. Proteins placed by automatic annotation (unreviewed entries).

Other members. Genes: pup (SMF913_12185, A0A291SLF4), prcA (SMF913_12183, A0A2J7Z799), pafA (SMF913_12180, A0A2J7Z7B2), prcB (SMF913_12184, A0A2J7Z7J9)
